Pathway: Butanoate metabolism - Clostridium saccharobutylicum
KEGG pathway csb00650
Organism: Clostridium saccharobutylicum (Prokaryotes > Bacteria > Clostridia > Clostridium)
Derived from the reference map by orthology, which does not show that the pathway is active here.
Class: Metabolism > Carbohydrate metabolism

[Reactions]
Acetyl-CoA <=> Acetoacetyl-CoA. 2 Acetyl-CoA <=> CoA + Acetoacetyl-CoA (R00238, EC 2.3.1.9). Catalysed by acetyl-CoA C-acetyltransferase: thlA (CLSA_c05080), vraB (CLSA_c28130).
Acetoacetate => Acetone. Acetoacetate <=> Acetone + CO2 (R01366, EC 4.1.1.4). Catalysed by acetoacetate decarboxylase: adc (CLSA_c33610).
4-Aminobutanoate <=> Succinate semialdehyde. 4-Aminobutanoate + 2-Oxoglutarate <=> Succinate semialdehyde + L-Glutamate (R01648, EC 2.6.1.19). Catalysed by 4-aminobutyrate aminotransferase / (S)-3-amino-2-methylpropionate transaminase / 5-aminovalerate transaminase: CLSA_c08630.
Acetoacetyl-CoA <=> Acetoacetate. Acetoacetyl-CoA + Acetate <=> Acetoacetate + Acetyl-CoA (R01359, EC 2.8.3.8). Catalysed by acetate CoA/acetoacetate CoA-transferase alpha subunit: ctfA (CLSA_c33630); acetate CoA/acetoacetate CoA-transferase beta subunit: ctfB (CLSA_c33620).
Pyruvate => Acetyl-CoA. Acetyl-CoA + Formate <=> CoA + Pyruvate (R00212, EC 2.3.1.54). Catalysed by formate C-acetyltransferase: pfl (CLSA_c12530), pflB1 (CLSA_c12540), pflB2 (CLSA_c16410).
Pyruvate => (S)-2-Acetolactate. (S)-2-Acetolactate + CO2 <=> 2 Pyruvate (R00226, EC 2.2.1.6). Catalysed by acetolactate synthase I/II/III large subunit: ilvB1 (CLSA_c02730), ilvB2 (CLSA_c17280); acetolactate synthase I/III small subunit: ilvH (CLSA_c02670), CLSA_c17270.
(R)-Acetoin <=> (R,R)-Butane-2,3-diol. (R,R)-Butane-2,3-diol + NAD+ <=> (R)-Acetoin + NADH + H+ (R02946, EC 1.1.1.4). Catalysed by (R,R)-butanediol dehydrogenase / meso-butanediol dehydrogenase / diacetyl reductase: bdhA (CLSA_c40760).
Diacetyl => (R)-Acetoin. (R)-Acetoin + NAD+ <=> Diacetyl + NADH + H+ (R02855, EC 1.1.1.303). Catalysed by (R,R)-butanediol dehydrogenase / meso-butanediol dehydrogenase / diacetyl reductase: bdhA.
Pyruvate => Acetyl-CoA. 2 Reduced ferredoxin + Acetyl-CoA + CO2 + 2 H+ <=> 2 Oxidized ferredoxin + Pyruvate + CoA (R01196, EC 1.2.7.1). Catalysed by pyruvate-ferredoxin/flavodoxin oxidoreductase: nifJ1 (CLSA_c22210), nifJ2 (CLSA_c39900).
Butanal => Butanoyl-CoA. Butanal + CoA + NAD+ <=> Butanoyl-CoA + NADH + H+ (R01172, EC 1.2.1.10). Catalysed by acetaldehyde dehydrogenase / alcohol dehydrogenase: adhE (CLSA_c03350).
Butanoyl-CoA <=> Butanoylphosphate. Butanoyl-CoA + Orthophosphate <=> CoA + Butanoylphosphate (R01174, EC 2.3.1.19). Catalysed by phosphate butyryltransferase: ptb (CLSA_c02570).
Butanoyl-CoA => Crotonoyl-CoA. Butanoyl-CoA + FAD <=> FADH2 + Crotonoyl-CoA (R01175, EC 1.3.8.1). Catalysed by butyryl-CoA dehydrogenase: bcd1 (CLSA_c03570), bcd4 (CLSA_c40890).
Butanoyl-CoA <=> Butanoic acid. Butanoyl-CoA + Acetate <=> Butanoic acid + Acetyl-CoA (R01179, EC 2.8.3.8). Catalysed by acetate CoA/acetoacetate CoA-transferase alpha subunit: ctfA; acetate CoA/acetoacetate CoA-transferase beta subunit: ctfB.
Butanoic acid <=> Butanoylphosphate. ATP + Butanoic acid <=> ADP + Butanoylphosphate (R01688, EC 2.7.2.7). Catalysed by butyrate kinase: buk1 (CLSA_c02580), buk2 (CLSA_c32200).
Crotonoyl-CoA <=> (S)-3-Hydroxybutanoyl-CoA. (S)-3-Hydroxybutanoyl-CoA <=> Crotonoyl-CoA + H2O (R03026, EC 4.2.1.150). Catalysed by short-chain-enoyl-CoA hydratase: crt1 (CLSA_c03560), crt2 (CLSA_c40910).
(S)-3-Hydroxybutanoyl-CoA <=> Acetoacetyl-CoA. (S)-3-Hydroxybutanoyl-CoA + NADP+ <=> Acetoacetyl-CoA + NADPH + H+ (R01976, EC 1.1.1.157). Catalysed by 3-hydroxybutyryl-CoA dehydrogenase: hbd (CLSA_c03600).
meso-2,3-Butanediol <=> (S)-Acetoin. meso-2,3-Butanediol + NAD+ <=> (S)-Acetoin + NADH + H+ (R10504, EC 1.1.1.-). Catalysed by (R,R)-butanediol dehydrogenase / meso-butanediol dehydrogenase / diacetyl reductase: bdhA.

[Compounds on the reference map, across all species]
Pyruvate; Acetyl-CoA; L-Glutamate; 2-Oxoglutarate; Succinate; Succinyl-CoA; Fumarate; Methanol; Butanoyl-CoA; Acetoacetate; Acetone; Succinate semialdehyde; Butanoic acid; Acetoacetyl-CoA; 4-Aminobutanoate; (S)-3-Hydroxy-3-methylglutaryl-CoA; (R)-Malate; Diacetyl; (R)-Acetoin; Crotonoyl-CoA; 4-Hydroxybutanoic acid; (R)-3-Hydroxybutanoate; (S)-3-Hydroxybutanoyl-CoA; Maleic acid; Butanal; (S)-Acetoin; Propan-2-ol; Vinylacetyl-CoA; Glutaconyl-1-CoA; Butanoylphosphate; 2-Hydroxyglutarate; (R,R)-Butane-2,3-diol; (S,S)-Butane-2,3-diol; 2-Hydroxyglutaryl-CoA; (R)-3-Hydroxybutanoyl-CoA; (R)-3-((R)-3-Hydroxybutanoyloxy)butanoate; (S)-2-Acetolactate; 1-Butanol; Poly-beta-hydroxybutyrate; 3-Butynoate; 3-Butyn-1-al; 3-Butyn-1-ol; 4-Hydroxybutyryl-CoA; Methyl acetate; meso-2,3-Butanediol; Propane; Butane

[Related pathways]
Glycolysis / Gluconeogenesis; Citrate cycle (TCA cycle); Alanine, aspartate and glutamate metabolism; Arginine and proline metabolism; Pyruvate metabolism; Vitamin B6 metabolism
